Fatty acid biosynthesis in Barnesiella intestinihominis YIT 11860

Class: Lipid metabolism. Proteins placed by automatic annotation (unreviewed entries).

Member: beta-ketoacyl-[acyl-carrier-protein] synthase III (EC 2.3.1.180). Genes: fabH (HMPREF9448_00946, K0XMY9)
  malonyl-[ACP] + acetyl-CoA + H(+) = 3-oxobutanoyl-[ACP] + CO2 + CoA [RHEA:12080]
Member: 3-oxoacyl-[acyl-carrier-protein] reductase (EC 1.1.1.100). Genes: HMPREF9448_01905 (K0WVG9)
  a (3R)-hydroxyacyl-[ACP] + NADP(+) = a 3-oxoacyl-[ACP] + NADPH + H(+) [RHEA:17397]
Member: beta-ketoacyl-[acyl-carrier-protein] synthase I (EC 2.3.1.41); beta-ketoacyl-[acyl-carrier-protein] synthase II (EC 2.3.1.179). Genes: HMPREF9448_02778 (K0XDT4)
  a fatty acyl-[ACP] + malonyl-[ACP] + H(+) = a 3-oxoacyl-[ACP] + holo-[ACP] + CO2 [RHEA:22836]
  (9Z)-hexadecenoyl-[ACP] + malonyl-[ACP] + H(+) = 3-oxo-(11Z)-octadecenoyl-[ACP] + holo-[ACP] + CO2 [RHEA:55040]
Other members. Genes: acpP (HMPREF9448_02779, K0WV73)
